Organism: Chenopodium quinoa
Source: MapMan bin assignment (PLAZA 5.0)

Genes assigned to this bin (2):
- LOC110698813 (peroxisome biogenesis protein 2-like)
- LOC110703401 (peroxisome biogenesis protein 2-like)

MapMan bin: Protein translocation > peroxisome > importomer translocation system > receptor polyubiquitination system > component Pex2
Identifier: 23.4.1.4.1
Parent bin: Protein translocation > peroxisome > importomer translocation system > receptor polyubiquitination system
